Phenylalanine, tyrosine and tryptophan biosynthesis - Photobacterium atrarenae
KEGG pathway pate00400
Organism: Photobacterium atrarenae (Prokaryotes > Bacteria > other Gammaproteobacteria > Photobacterium)
The steps and any description are KEGG's general ones. This genome's genes are matched to them by orthology.
Only part of this genome's gene assignments is listed here.
Class: Metabolism > Amino acid metabolism

Shikimate pathway, phosphoenolpyruvate + erythrose-4P => chorismate (module M00022, complete in this genome):
1) Phosphoenolpyruvate + D-Erythrose 4-phosphate => 2-Dehydro-3-deoxy-D-arabino-heptonate 7-phosphate. Phosphoenolpyruvate + D-Erythrose 4-phosphate + H2O <=> 2-Dehydro-3-deoxy-D-arabino-heptonate 7-phosphate + Orthophosphate (R01826, EC 2.5.1.54). Catalysed by 3-deoxy-7-phosphoheptulonate synthase: NNL38_02725, NNL38_09050, NNL38_19505, aroG (NNL38_23550); 3-deoxy-7-phosphoheptulonate synthase: aroF (NNL38_05205).
2) 2-Dehydro-3-deoxy-D-arabino-heptonate 7-phosphate => 3-Dehydroquinate. 2-Dehydro-3-deoxy-D-arabino-heptonate 7-phosphate <=> 3-Dehydroquinate + Orthophosphate (R03083, EC 4.2.3.4). Catalysed by 3-dehydroquinate synthase: aroB (NNL38_01115).
3) 3-Dehydroquinate <=> 3-Dehydroshikimate. 3-Dehydroquinate <=> 3-Dehydroshikimate + H2O (R03084, EC 4.2.1.10). Catalysed by 3-dehydroquinate dehydratase II: aroQ (NNL38_14960).
4) 3-Dehydroshikimate <=> Shikimate. Shikimate + NADP+ <=> 3-Dehydroshikimate + NADPH + H+ (R02413, EC 1.1.1.25). Catalysed by shikimate dehydrogenase: aroE (NNL38_15765).
5) Shikimate => Shikimate 3-phosphate. ATP + Shikimate <=> ADP + Shikimate 3-phosphate (R02412, EC 2.7.1.71). Catalysed by shikimate kinase: aroK (NNL38_01110).
6) Shikimate 3-phosphate <=> 5-O-(1-Carboxyvinyl)-3-phosphoshikimate. Phosphoenolpyruvate + Shikimate 3-phosphate <=> Orthophosphate + 5-O-(1-Carboxyvinyl)-3-phosphoshikimate (R03460, EC 2.5.1.19). Catalysed by 3-phosphoshikimate 1-carboxyvinyltransferase: aroA (NNL38_05330).
7) 5-O-(1-Carboxyvinyl)-3-phosphoshikimate => Chorismate. 5-O-(1-Carboxyvinyl)-3-phosphoshikimate <=> Chorismate + Orthophosphate (R01714, EC 4.2.3.5). Catalysed by chorismate synthase: aroC (NNL38_04000).

Tryptophan biosynthesis, chorismate => tryptophan (module M00023, complete in this genome):
1) Chorismate => Anthranilate. Chorismate + Ammonia <=> Anthranilate + Pyruvate + H2O (R00985, EC 4.1.3.27). Catalysed by anthranilate synthase component I: NNL38_05200; anthranilate synthase component II: NNL38_05195. Alternatively: Chorismate + L-Glutamine <=> Anthranilate + Pyruvate + L-Glutamate (R00986, EC 4.1.3.27). Catalysed by anthranilate synthase component I: NNL38_05200; anthranilate synthase component II: NNL38_05195.
2) Anthranilate <=> N-(5-Phospho-D-ribosyl)anthranilate. N-(5-Phospho-D-ribosyl)anthranilate + Diphosphate <=> Anthranilate + 5-Phospho-alpha-D-ribose 1-diphosphate (R01073, EC 2.4.2.18). Catalysed by anthranilate phosphoribosyltransferase: trpD (NNL38_05190).
3) N-(5-Phospho-D-ribosyl)anthranilate <=> 1-(2-Carboxyphenylamino)-1-deoxy-D-ribulose 5-phosphate (R03509, EC 5.3.1.24). Catalysed by indole-3-glycerol phosphate synthase / phosphoribosylanthranilate isomerase: trpCF (NNL38_05185).
4) 1-(2-Carboxyphenylamino)-1-deoxy-D-ribulose 5-phosphate <=> Indoleglycerol phosphate. 1-(2-Carboxyphenylamino)-1-deoxy-D-ribulose 5-phosphate <=> Indoleglycerol phosphate + CO2 + H2O (R03508, EC 4.1.1.48). Catalysed by indole-3-glycerol phosphate synthase / phosphoribosylanthranilate isomerase: trpCF.
5) Indoleglycerol phosphate <=> L-Tryptophan. L-Serine + Indoleglycerol phosphate <=> L-Tryptophan + D-Glyceraldehyde 3-phosphate + H2O (R02722, EC 4.2.1.20). Catalysed by tryptophan synthase alpha chain: trpA (NNL38_05175); tryptophan synthase beta chain: trpB (NNL38_05180), trpB (NNL38_09235).

Phenylalanine biosynthesis, chorismate => phenylpyruvate => phenylalanine (module M00024, complete in this genome):
1) Chorismate <=> Prephenate (R01715, EC 5.4.99.5). Catalysed by chorismate mutase / prephenate dehydratase: pheA (NNL38_02735); chorismate mutase / prephenate dehydrogenase: tyrA (NNL38_02730).
2) Prephenate => Phenylpyruvate. Prephenate <=> Phenylpyruvate + H2O + CO2 (R01373, EC 4.2.1.51, 4.2.1.91). Catalysed by cyclohexadienyl dehydratase: NNL38_09175; chorismate mutase / prephenate dehydratase: pheA.
3) Phenylpyruvate <=> L-Phenylalanine. L-Phenylalanine + 2-Oxoglutarate <=> Phenylpyruvate + L-Glutamate (R00694, EC 2.6.1.1, 2.6.1.57, 2.6.1.9). Catalysed by aspartate aminotransferase: NNL38_16295; histidinol-phosphate aminotransferase: hisC (NNL38_04685), hisC (NNL38_23665); aromatic-amino-acid transaminase: NNL38_05795.

Tyrosine biosynthesis, chorismate => HPP => tyrosine (module M00025, complete in this genome):
1) Chorismate <=> Prephenate. Reaction R01715 (pheA, tyrA), as in step 1 of module M00024.
2) Prephenate <=> 3-(4-Hydroxyphenyl)pyruvate. Prephenate + NAD+ <=> 3-(4-Hydroxyphenyl)pyruvate + CO2 + NADH + H+ (R01728, EC 1.3.1.12). Catalysed by chorismate mutase / prephenate dehydrogenase: tyrA.
3) 3-(4-Hydroxyphenyl)pyruvate <=> L-Tyrosine. L-Tyrosine + 2-Oxoglutarate <=> 3-(4-Hydroxyphenyl)pyruvate + L-Glutamate (R00734, EC 2.6.1.1, 2.6.1.57, 2.6.1.9). Catalysed by aspartate aminotransferase: NNL38_16295; histidinol-phosphate aminotransferase: hisC; aromatic-amino-acid transaminase: NNL38_05795.

Further reactions:
  Prephenate => L-Arogenate. Oxaloacetate + L-Arogenate <=> L-Aspartate + Prephenate (R01731, EC 2.6.1.57). Catalysed by aromatic-amino-acid transaminase: NNL38_05795.
  L-Arogenate => L-Phenylalanine. L-Arogenate <=> L-Phenylalanine + H2O + CO2 (R00691, EC 4.2.1.51, 4.2.1.91). Catalysed by cyclohexadienyl dehydratase: NNL38_09175; chorismate mutase / prephenate dehydratase: pheA.
  Indoleglycerol phosphate <=> Indole. Indoleglycerol phosphate <=> Indole + D-Glyceraldehyde 3-phosphate (R02340, EC 4.2.1.20). Catalysed by tryptophan synthase alpha chain: trpA; tryptophan synthase beta chain: trpB.
  Indole => L-Tryptophan. L-Serine + Indole <=> L-Tryptophan + H2O (R00674, EC 4.2.1.20). Catalysed by tryptophan synthase alpha chain: trpA; tryptophan synthase beta chain: trpB.
  L-Phenylalanine => L-Tyrosine. Tetrahydrobiopterin + L-Phenylalanine + Oxygen <=> Dihydrobiopterin + L-Tyrosine + H2O (R01795, EC 1.14.16.1). Catalysed by phenylalanine-4-hydroxylase: phhA (NNL38_17505).

Modules complete in this genome:
  Shikimate pathway, phosphoenolpyruvate + erythrose-4P => chorismate (M00022)
  Tryptophan biosynthesis, chorismate => tryptophan (M00023)
  Phenylalanine biosynthesis, chorismate => phenylpyruvate => phenylalanine (M00024)
  Tyrosine biosynthesis, chorismate => HPP => tyrosine (M00025)
